Lipopolysaccharide biosynthesis in Candidatus Nitrospira nitrificans

Class: Bacterial outer membrane biogenesis. Proteins placed by automatic annotation (unreviewed entries).

Member: 3-deoxy-8-phosphooctulonate synthase (EC 2.5.1.55). Genes: kdsA (COMA2_130034, A0A0S4L9S9)
  D-arabinose 5-phosphate + phosphoenolpyruvate + H2O = 3-deoxy-alpha-D-manno-2-octulosonate-8-phosphate + phosphate [RHEA:14053]
